XMP biosynthesis via salvage pathway in Xenorhabdus eapokensis

Class: Purine metabolism. Proteins placed by automatic annotation (unreviewed entries).

Sub-pathway: XMP from xanthine
Step 1 of 1: xanthine phosphoribosyltransferase (EC 2.4.2.22); hypoxanthine phosphoribosyltransferase (EC 2.4.2.8). Genes: gpt (Xedl_02092, A0A1Q5TRX1)
  XMP + diphosphate = xanthine + 5-phospho-alpha-D-ribose 1-diphosphate [RHEA:10800]
  GMP + diphosphate = guanine + 5-phospho-alpha-D-ribose 1-diphosphate [RHEA:25424]
  IMP + diphosphate = hypoxanthine + 5-phospho-alpha-D-ribose 1-diphosphate [RHEA:17973]
